Target: Rheb
Organism: Mus musculus (translated from human by orthology)
Identifier: Q921J2
Protein name: GTP-binding protein Rheb

Regulation collected from pathway and interaction resources:
- Tsc2 inhibits (majority of sources) or activates Rheb [ACSN, ARN, BioGRID, HINT, HPRD, InnateDB, KEGG, SIGNOR, SPIKE, SignaLink3, Wang; PMID 16636147, 17680028, 20146692, 12906785, 15854902, 12771962, 12869586, 12820960, 12842888, 17077083, 30514904, 15340059, 20226003, 21071413, 23331499]
- Mtor (Serine/threonine-protein kinase mTOR) acts on Rheb [ARN, BioGRID, HINT, HPRD, InnateDB, PhosphoPoint, SPIKE, Wang; PMID 15854902, 15878852, 16098514, 17470430, 18550814, 15772076, 16915281, 16631613, 25351248, 29236692]
- Tsc1 (Hamartin) inhibits Rheb [ACSN, KEGG, SIGNOR, Wang; PMID 14551205, 16636147, 17604271, 17680028, 17693255, 20146692, 20006481]
- Raf1 (RAF proto-oncogene serine/threonine-protein kinase) acts on Rheb [DOMINO, HINT, HPRD, Lit-BM-17, PhosphoPoint, SPIKE; PMID 19222999, 15854902, 16803888, 9001246, 15150271, 16189514]
- Gm42878 inhibits Rheb [PhosphoSite, REACH, RLIMS-P, SIGNOR, Sparser, iPTMnet; PMID 21336308, 24863881, 25635535, 25790369, 26622727]
- Mapkapk5 (MAP kinase-activated protein kinase 5) inhibits Rheb [PhosphoSite, REACH, RLIMS-P, SIGNOR, Sparser, iPTMnet; PMID 21336308, 24863881, 25635535, 25790369, 26622727]
- Bnip3 (BCL2/adenovirus E1B 19 kDa protein-interacting protein 3) inhibits Rheb [InnateDB, KEGG, Lit-BM-17, SIGNOR, SPIKE; PMID 17928295, 19136941]
- Atm (Serine-protein kinase ATM) acts on Rheb [HPRD, InnateDB, PhosphoPoint; PMID 15854902]
- Atr acts on Rheb [HPRD, InnateDB, PhosphoPoint; PMID 15854902]
- Gapdh inhibits Rheb [SPIKE; PMID 19451232]
- Gapdh (Glyceraldehyde-3-phosphate dehydrogenase) inhibits Rheb [SPIKE; PMID 19451232]
- Gapdhrt2 inhibits Rheb [SPIKE; PMID 19451232]
- Signalling regulators without a cited paper, each activates Rheb: Akt1 [Wang]
- Signalling regulators without a cited paper, each inhibits Rheb: Slc12a3 [KEGG]
- Phosphorylation at Ser130 by Mapkapk5 [PhosphoSite, REACH, RLIMS-P, SIGNOR, Sparser; PMID 21336308, 24863881, 25635535, 25790369, 26622727]; Gm42878 [PhosphoSite, REACH, RLIMS-P, SIGNOR, Sparser; PMID 21336308, 24863881, 25635535, 25790369, 26622727]
- Binding partners, no direction known: Pde6d [HINT, HPRD, IntAct, Lit-BM-17, SPIKE; PMID 11980706, 22002721, 23698361, 23559067, 16189514]